Target: PAF1
Organism: Homo sapiens
Evidence: text mining, prediction, high-throughput screens or automatic expansion of pathway diagrams; not curated as such by hand
Identifier: Q8N7H5
Protein name: RNA polymerase II-associated factor 1 homolog

Text-mined or predicted regulation:
1. EGF (Pro-epidermal growth factor) acts on PAF1 [BEL-Large-Corpus; PMID 17081983]
2. KAT7 (Histone acetyltransferase KAT7) induces transcription of PAF1 [ExTRI; PMID 23502002]
3. TP53 (Cellular tumor antigen p53) induces transcription of PAF1 [ExTRI; PMID 21617703]
4. Transcription factors without a cited paper, each regulates transcription of PAF1: CEBPZ, IRF3, SREBF1, THAP11 [ReMap, DoRothEA confidence D]; CTCF [ARACNe-GTEx, ENCODE-proximal, PAZAR, DoRothEA confidence D]; E2F4 [PAZAR, DoRothEA confidence D]; NR3C1, REST [ENCODE-proximal]
5. Phosphorylation at Ser439 by EGF [BEL-Large-Corpus; PMID 17081983]